S-adenosyl-L-methionine biosynthesis in Hydrogenoanaerobacterium saccharovorans

Class: Amino-acid biosynthesis. Proteins placed by automatic annotation (unreviewed entries).

Sub-pathway: S-adenosyl-L-methionine from L-methionine
Step 1 of 1: methionine adenosyltransferase (EC 2.5.1.6). Genes: metK (SAMN05216180_0010, A0A1H7YG06)
  L-methionine + ATP + H2O = S-adenosyl-L-methionine + phosphate + diphosphate [RHEA:21080]
